# Pyruvate metabolism - Tepidiforma flava
KEGG pathway tfla00620
Organism: Tepidiforma flava (Prokaryotes > Bacteria > Chloroflexota > Tepidiforma)
Genes are placed on KEGG's reference pathway by orthology. The organism may not use every step.
Class: Metabolism > Carbohydrate metabolism

## Reactions
- Pyruvate <=> Acetyl-CoA. 2 Reduced ferredoxin + Acetyl-CoA + CO2 + 2 H+ <=> 2 Oxidized ferredoxin + Pyruvate + CoA (R01196, EC 1.2.7.11). Catalysed by 2-oxoglutarate/2-oxoacid ferredoxin oxidoreductase subunit alpha: O0235_12830; 2-oxoglutarate/2-oxoacid ferredoxin oxidoreductase subunit beta: O0235_12835.
- Pyruvate + Thiamin diphosphate => 2-(alpha-Hydroxyethyl)thiamine diphosphate. Pyruvate + Thiamin diphosphate <=> 2-(alpha-Hydroxyethyl)thiamine diphosphate + CO2 (R00014, EC 1.2.4.1). Catalysed by pyruvate dehydrogenase E1 component subunit beta: O0235_01250.
- 2-(alpha-Hydroxyethyl)thiamine diphosphate + Enzyme N6-(lipoyl)lysine <=> [Dihydrolipoyllysine-residue acetyltransferase] S-acetyldihydrolipoyllysine + Thiamin diphosphate (R03270, EC 1.2.4.1). Catalysed by pyruvate dehydrogenase E1 component subunit beta: O0235_01250.
- [Dihydrolipoyllysine-residue acetyltransferase] S-acetyldihydrolipoyllysine <=> Acetyl-CoA + Enzyme N6-(dihydrolipoyl)lysine. Acetyl-CoA + Enzyme N6-(dihydrolipoyl)lysine <=> CoA + [Dihydrolipoyllysine-residue acetyltransferase] S-acetyldihydrolipoyllysine (R02569, EC 2.3.1.12). Catalysed by pyruvate dehydrogenase E2 component (dihydrolipoyllysine-residue acetyltransferase): O0235_01255, O0235_05950.
- Enzyme N6-(dihydrolipoyl)lysine <=> Enzyme N6-(lipoyl)lysine. Enzyme N6-(dihydrolipoyl)lysine + NAD+ <=> Enzyme N6-(lipoyl)lysine + NADH + H+ (R07618, EC 1.8.1.4). Catalysed by dihydrolipoyl dehydrogenase: lpdA (O0235_01230).
- Pyruvate <=> Phosphoenolpyruvate. ATP + Pyruvate + Orthophosphate <=> AMP + Phosphoenolpyruvate + Diphosphate (R00206, EC 2.7.9.1). Catalysed by pyruvate, orthophosphate dikinase: O0235_07000.
- Oxaloacetate <=> (S)-Malate. (S)-Malate + NAD+ <=> Oxaloacetate + NADH + H+ (R00342, EC 1.1.1.37). Catalysed by malate dehydrogenase: O0235_02290.
- Pyruvate <=> Phosphoenolpyruvate. ATP + Pyruvate + H2O <=> AMP + Phosphoenolpyruvate + Orthophosphate (R00199, EC 2.7.9.2). Catalysed by pyruvate, water dikinase: ppsA (O0235_14050).
- Phosphoenolpyruvate => Pyruvate. ATP + Pyruvate <=> ADP + Phosphoenolpyruvate (R00200, EC 2.7.1.40). Catalysed by pyruvate kinase: pyk (O0235_04405).
- Acetyl phosphate => Acetate. Acetyl phosphate + H2O <=> Acetate + Orthophosphate (R00317, EC 3.6.1.7). Catalysed by acylphosphatase: O0235_04605.
- Acetate <=> Acetyl-CoA. ATP + Acetate + CoA <=> ADP + Acetyl-CoA + Orthophosphate (R00229, EC 6.2.1.13). Catalysed by acetate---CoA ligase (ADP-forming) subunit alpha: O0235_12340; acetate---CoA ligase (ADP-forming) subunit beta: O0235_12345.
- Acetate <=> Acetyl adenylate. ATP + Acetate <=> Diphosphate + Acetyl adenylate (R00316, EC 6.2.1.1). Catalysed by acetyl-CoA synthetase: acs (O0235_12680).
- Acetyl adenylate <=> Acetyl-CoA. Acetyl adenylate + CoA <=> AMP + Acetyl-CoA (R00236, EC 6.2.1.1). Catalysed by acetyl-CoA synthetase: acs.
- Acetyl-CoA => Acetoacetyl-CoA. 2 Acetyl-CoA <=> CoA + Acetoacetyl-CoA (R00238, EC 2.3.1.9). Catalysed by acetyl-CoA C-acetyltransferase: O0235_05535, O0235_07385, O0235_14390.
- (S)-Malate <=> Pyruvate. (S)-Malate + NAD+ <=> Pyruvate + CO2 + NADH + H+ (R00214, EC 1.1.1.38). Catalysed by malate dehydrogenase (oxaloacetate-decarboxylating): O0235_07365.
- Acetyl-CoA => Malonyl-CoA. ATP + Acetyl-CoA + HCO3- <=> ADP + Orthophosphate + Malonyl-CoA (R00742, EC 6.4.1.2). Catalysed by acetyl-CoA carboxylase, biotin carboxylase subunit: O0235_14490; acetyl-CoA/propionyl-CoA/long-chain acyl-CoA carboxylase, biotin carboxylase, biotin carboxyl carrier protein: O0235_10185.
- Acetyl-CoA => alpha-Isopropylmalate. alpha-Isopropylmalate + CoA <=> Acetyl-CoA + 3-Methyl-2-oxobutanoic acid + H2O (R01213, EC 2.3.3.13). Catalysed by 2-isopropylmalate synthase: cimA (O0235_04680), O0235_08650.
- Oxaloacetate <=> Phosphoenolpyruvate. ATP + Oxaloacetate <=> ADP + Phosphoenolpyruvate + CO2 (R00341, EC 4.1.1.49). Catalysed by phosphoenolpyruvate carboxykinase (ATP): pckA (O0235_11065).
- Phosphoenolpyruvate => Pyruvate. Nucleoside triphosphate + Pyruvate <=> NDP + Phosphoenolpyruvate (R02320, EC 2.7.1.40). Catalysed by pyruvate kinase: pyk.
- Oxaloacetate => Pyruvate. Oxaloacetate + 2 Sodium cation <=> Pyruvate + CO2 + 2 Sodium cation (R12212, EC 7.2.4.2). Catalysed by oxaloacetate decarboxylase (Na+ extruding) subunit alpha: O0235_11885.
- (S)-Malate <=> Fumarate. (S)-Malate <=> Fumarate + H2O (R01082, EC 4.2.1.2). Catalysed by fumarate hydratase subunit alpha: O0235_14750; fumarate hydratase subunit beta: O0235_14765; fumarate hydratase, class II: O0235_14430.
- (S)-Lactate <=> Pyruvate. (S)-Lactate + NAD+ <=> Pyruvate + NADH + H+ (R00703, EC 1.1.1.27). Catalysed by L-lactate dehydrogenase: O0235_11410.
- Ethanol <=> Acetaldehyde. Ethanol + NAD+ <=> Acetaldehyde + NADH + H+ (R00754, EC 1.1.1.1). Catalysed by S-(hydroxymethyl)glutathione dehydrogenase / alcohol dehydrogenase: O0235_02840, O0235_05320; alcohol dehydrogenase, propanol-preferring: O0235_14360.
- (R)-S-Lactoylglutathione => (R)-Lactate. (R)-S-Lactoylglutathione + H2O <=> Glutathione + (R)-Lactate (R01736, EC 3.1.2.6). Catalysed by hydroxyacylglutathione hydrolase: O0235_05130, O0235_10150, O0235_08860.

## Compounds on the reference map, across all species
Pyruvate; Acetyl-CoA; Acetate; Oxaloacetate; Succinate; Formate; Thiamin diphosphate; Phosphoenolpyruvate; Malonyl-CoA; Acetaldehyde; Fumarate; (S)-Malate; (S)-Lactate; Acetyl phosphate; (R)-Lactate; Acetoacetyl-CoA; (S)-Lactaldehyde; Ethanol; Methylglyoxal; (R)-Lactaldehyde; (R)-2-Hydroxybutane-1,2,4-tricarboxylate; (R)-2-Ethylmalate; alpha-Isopropylmalate; Acetylenedicarboxylate; (R)-S-Lactoylglutathione; 2-Hydroxyethylenedicarboxylate; 2-(alpha-Hydroxyethyl)thiamine diphosphate; Acetyl adenylate; 2-Propylmalate; Enzyme N6-(lipoyl)lysine; Enzyme N6-(dihydrolipoyl)lysine; [Dihydrolipoyllysine-residue acetyltransferase] S-acetyldihydrolipoyllysine

## Related pathways
- Glycolysis / Gluconeogenesis; Citrate cycle (TCA cycle); Fatty acid biosynthesis; Alanine, aspartate and glutamate metabolism; Glycine, serine and threonine metabolism; Valine, leucine and isoleucine biosynthesis; Lysine biosynthesis; Glyoxylate and dicarboxylate metabolism; Propanoate metabolism; Butanoate metabolism; Nicotinate and nicotinamide metabolism; Biosynthesis of enediyne antibiotics
